One subsystem of 9749 (GEMsforTrophicLevels), a genome-scale metabolic model of Delphinapterus leucas: 4147 reactions and 582 genes (part 7 of 20).

984. HMR_5639
   cysteine [cytosol] + Na+ [extracellular] + serine [extracellular] -> cysteine [extracellular] + Na+ [cytosol] + serine [cytosol]
   Genes: ENSDLEG00000002446 or ENSDLEG00000002491 or SLC1A5 or SLC1A4
   Evidence: PMID 14770309, 14770310

985. HMR_5712
   cysteine [extracellular] + Na+ [extracellular] + tryptophan [cytosol] -> cysteine [cytosol] + Na+ [cytosol] + tryptophan [extracellular]
   Genes: ENSDLEG00000002446 or ENSDLEG00000002491
   Evidence: PMID 14770309, 14770310

986. HMR_5654
   cysteine [cytosol] + methionine [extracellular] + Na+ [extracellular] -> cysteine [extracellular] + methionine [cytosol] + Na+ [cytosol]
   Genes: ENSDLEG00000002446 or ENSDLEG00000002491 or SLC7A5
   Evidence: PMID 14770309, 14770310

987. HMR_5713
   cysteine [extracellular] + Na+ [extracellular] + phenylalanine [cytosol] -> cysteine [cytosol] + Na+ [cytosol] + phenylalanine [extracellular]
   Genes: ENSDLEG00000002446 or ENSDLEG00000002491
   Evidence: PMID 14770309, 14770310

988. HMR_5669
   cysteine [cytosol] + Na+ [extracellular] + tryptophan [extracellular] -> cysteine [extracellular] + Na+ [cytosol] + tryptophan [cytosol]
   Genes: ENSDLEG00000002446 or ENSDLEG00000002491 or SLC7A5
   Evidence: PMID 14770309, 14770310

989. HMR_5714
   cysteine [extracellular] + Na+ [extracellular] + tyrosine [cytosol] -> cysteine [cytosol] + Na+ [cytosol] + tyrosine [extracellular]
   Genes: ENSDLEG00000002446 or ENSDLEG00000002491
   Evidence: PMID 14770309, 14770310

990. HMR_5684
   cysteine [cytosol] + Na+ [extracellular] + phenylalanine [extracellular] -> cysteine [extracellular] + Na+ [cytosol] + phenylalanine [cytosol]
   Genes: ENSDLEG00000002446 or ENSDLEG00000002491
   Evidence: PMID 14770309, 14770310

991. HMR_5715
   cysteine [extracellular] + leucine [cytosol] + Na+ [extracellular] -> cysteine [cytosol] + leucine [extracellular] + Na+ [cytosol]
   Genes: ENSDLEG00000002446 or ENSDLEG00000002491
   Evidence: PMID 14770309, 14770310

992. HMR_5699
   cysteine [cytosol] + Na+ [extracellular] + tyrosine [extracellular] -> cysteine [extracellular] + Na+ [cytosol] + tyrosine [cytosol]
   Genes: ENSDLEG00000002446 or ENSDLEG00000002491
   Evidence: PMID 14770309, 14770310

993. HMR_5716
   cysteine [extracellular] + Na+ [extracellular] + proline [cytosol] -> cysteine [cytosol] + Na+ [cytosol] + proline [extracellular]
   Genes: ENSDLEG00000002446 or ENSDLEG00000002491
   Evidence: PMID 14770309, 14770310

994. HMR_5730
   cysteine [cytosol] + leucine [extracellular] + Na+ [extracellular] -> cysteine [extracellular] + leucine [cytosol] + Na+ [cytosol]
   Genes: ENSDLEG00000002446 or ENSDLEG00000002491
   Evidence: PMID 14770309, 14770310

995. HMR_5718
   cysteine [extracellular] + Na+ [extracellular] + valine [cytosol] -> cysteine [cytosol] + Na+ [cytosol] + valine [extracellular]
   Genes: ENSDLEG00000002446 or ENSDLEG00000002491
   Evidence: PMID 14770309, 14770310

996. HMR_5745
   cysteine [cytosol] + Na+ [extracellular] + proline [extracellular] -> cysteine [extracellular] + Na+ [cytosol] + proline [cytosol]
   Genes: ENSDLEG00000002446 or ENSDLEG00000002491
   Evidence: PMID 14770309, 14770310

997. HMR_5719
   cysteine [extracellular] + Na+ [extracellular] + threonine [cytosol] -> cysteine [cytosol] + Na+ [cytosol] + threonine [extracellular]
   Genes: ENSDLEG00000002446 or ENSDLEG00000002491 or SLC1A5 or SLC1A4 or SLC7A11
   Evidence: PMID 14770309, 14770310

998. HMR_5775
   cysteine [cytosol] + Na+ [extracellular] + valine [extracellular] -> cysteine [extracellular] + Na+ [cytosol] + valine [cytosol]
   Genes: ENSDLEG00000002446 or ENSDLEG00000002491
   Evidence: PMID 14770309, 14770310

999. HMR_5720
   cysteine [extracellular] + homoserine [cytosol] + Na+ [extracellular] -> cysteine [cytosol] + homoserine [extracellular] + Na+ [cytosol]
   Genes: ENSDLEG00000002446 or ENSDLEG00000002491
   Evidence: PMID 14770309, 14770310

1000. HMR_5790
   cysteine [cytosol] + Na+ [extracellular] + threonine [extracellular] -> cysteine [extracellular] + Na+ [cytosol] + threonine [cytosol]
   Genes: ENSDLEG00000002446 or ENSDLEG00000002491 or SLC1A5 or SLC1A4
   Evidence: PMID 14770309, 14770310

1001. HMR_5721
   cysteine [extracellular] + isoleucine [cytosol] + Na+ [extracellular] -> cysteine [cytosol] + isoleucine [extracellular] + Na+ [cytosol]
   Genes: ENSDLEG00000002446 or ENSDLEG00000002491
   Evidence: PMID 14770309, 14770310

1002. HMR_5805
   cysteine [cytosol] + homoserine [extracellular] + Na+ [extracellular] -> cysteine [extracellular] + homoserine [cytosol] + Na+ [cytosol]
   Genes: ENSDLEG00000002446 or ENSDLEG00000002491
   Evidence: PMID 14770309, 14770310

1003. HMR_5867
   cysteine [extracellular] + lysine [cytosol] + Na+ [extracellular] -> cysteine [cytosol] + lysine [extracellular] + Na+ [cytosol]
   Genes: ENSDLEG00000002446 or ENSDLEG00000002491
   Evidence: PMID 14770309, 14770310

1004. HMR_5820
   cysteine [cytosol] + isoleucine [extracellular] + Na+ [extracellular] -> cysteine [extracellular] + isoleucine [cytosol] + Na+ [cytosol]
   Genes: ENSDLEG00000002446 or ENSDLEG00000002491
   Evidence: PMID 14770309, 14770310

1005. HMR_5869
   cysteine [extracellular] + Na+ [extracellular] + ornithine [cytosol] -> cysteine [cytosol] + Na+ [cytosol] + ornithine [extracellular]
   Genes: ENSDLEG00000002446 or ENSDLEG00000002491
   Evidence: PMID 14770309, 14770310

1006. HMR_5915
   cysteine [cytosol] + lysine [extracellular] -> cysteine [extracellular] + lysine [cytosol]
   Genes: (ENSDLEG00000002446 or ENSDLEG00000002491) and SLC7A9 and SLC3A1
   Evidence: PMID 14770309, 14770310

1007. HMR_5870
   cysteine [extracellular] + histidine [cytosol] + Na+ [extracellular] -> cysteine [cytosol] + histidine [extracellular] + Na+ [cytosol]
   Genes: ENSDLEG00000002446 or ENSDLEG00000002491
   Evidence: PMID 14770309, 14770310

1008. HMR_5947
   cysteine [cytosol] + ornithine [extracellular] -> cysteine [extracellular] + ornithine [cytosol]
   Genes: (ENSDLEG00000002446 or ENSDLEG00000002491) and SLC7A9 and SLC3A1
   Evidence: PMID 14770309, 14770310

1009. HMR_6377
   cysteine [extracellular] + Na+ [extracellular] -> cysteine [cytosol] + Na+ [cytosol]
   Genes: SLC6A19 or SLC1A5 or SLC6A15 or SLC38A4 or SLC1A4
   Evidence: PMID 12845534, 10823827, 11452978, 15632147

1010. HMR_5963
   cysteine [cytosol] + histidine [extracellular] -> cysteine [extracellular] + histidine [cytosol]
   Genes: (ENSDLEG00000002446 or ENSDLEG00000002491) and SLC7A9 and SLC3A1
   Evidence: PMID 14770309, 14770310

1011. HMR_9599
   chloride [extracellular] + cysteine [extracellular] + 2 Na+ [extracellular] -> chloride [cytosol] + cysteine [cytosol] + 2 Na+ [cytosol]
   Genes: SLC6A9

1012. HMR_5121
   cysteine [cytosol] -> cysteine [mitochondria]
   Evidence: PMID 911815, 12930836, 16288981

1013. Transport of L-Cysteine with Symport of Sodium And Antiport of Proton by Snat5 Transporter
   cysteine [extracellular] + H+ [cytosol] + Na+ [extracellular] <-> cysteine [cytosol] + H+ [extracellular] + Na+ [cytosol]
   Genes: SLC38A5
   Evidence: PMID 12845534, 18195088

1014. Cysteine Transport by B0At3
   chloride [extracellular] + cysteine [extracellular] + Na+ [extracellular] -> chloride [cytosol] + cysteine [cytosol] + Na+ [cytosol]
   Genes: LOC111178508 and CLTRN

1015. HMR_5840
   glutamine [extracellular] + histidine [cytosol] + Na+ [extracellular] -> glutamine [cytosol] + histidine [extracellular] + Na+ [cytosol]
   Genes: ENSDLEG00000002446 or ENSDLEG00000002491
   Evidence: PMID 14770309, 14770310

1016. HMR_5724
   glutamine [cytosol] + leucine [extracellular] + Na+ [extracellular] -> glutamine [extracellular] + leucine [cytosol] + Na+ [cytosol]
   Genes: ENSDLEG00000002446 or ENSDLEG00000002491
   Evidence: PMID 14770309, 14770310

1017. HMR_5625
   glutamine [extracellular] + leucine [cytosol] + Na+ [extracellular] -> glutamine [cytosol] + leucine [extracellular] + Na+ [cytosol]
   Genes: ENSDLEG00000002446 or ENSDLEG00000002491 or SLC7A5
   Evidence: PMID 14770309, 14770310

1018. HMR_5739
   glutamine [cytosol] + Na+ [extracellular] + proline [extracellular] -> glutamine [extracellular] + Na+ [cytosol] + proline [cytosol]
   Genes: ENSDLEG00000002446 or ENSDLEG00000002491
   Evidence: PMID 14770309, 14770310

1019. HMR_5626
   glutamine [extracellular] + Na+ [extracellular] + proline [cytosol] -> glutamine [cytosol] + Na+ [cytosol] + proline [extracellular]
   Genes: ENSDLEG00000002446 or ENSDLEG00000002491 or SLC7A5
   Evidence: PMID 14770309, 14770310

1020. HMR_5769
   glutamine [cytosol] + Na+ [extracellular] + valine [extracellular] -> glutamine [extracellular] + Na+ [cytosol] + valine [cytosol]
   Genes: ENSDLEG00000002446 or ENSDLEG00000002491
   Evidence: PMID 14770309, 14770310

1021. HMR_5628
   glutamine [extracellular] + Na+ [extracellular] + valine [cytosol] -> glutamine [cytosol] + Na+ [cytosol] + valine [extracellular]
   Genes: ENSDLEG00000002446 or ENSDLEG00000002491 or SLC7A5
   Evidence: PMID 14770309, 14770310

1022. HMR_5784
   glutamine [cytosol] + Na+ [extracellular] + threonine [extracellular] -> glutamine [extracellular] + Na+ [cytosol] + threonine [cytosol]
   Genes: ENSDLEG00000002446 or ENSDLEG00000002491 or SLC1A5
   Evidence: PMID 14770309, 14770310

1023. HMR_5629
   glutamine [extracellular] + Na+ [extracellular] + threonine [cytosol] -> glutamine [cytosol] + Na+ [cytosol] + threonine [extracellular]
   Genes: ENSDLEG00000002446 or ENSDLEG00000002491 or SLC1A5
   Evidence: PMID 14770309, 14770310

1024. HMR_5799
   glutamine [cytosol] + homoserine [extracellular] + Na+ [extracellular] -> glutamine [extracellular] + homoserine [cytosol] + Na+ [cytosol]
   Genes: ENSDLEG00000002446 or ENSDLEG00000002491
   Evidence: PMID 14770309, 14770310

1025. HMR_5630
   glutamine [extracellular] + homoserine [cytosol] + Na+ [extracellular] -> glutamine [cytosol] + homoserine [extracellular] + Na+ [cytosol]
   Genes: ENSDLEG00000002446 or ENSDLEG00000002491 or SLC7A5
   Evidence: PMID 14770309, 14770310

1026. HMR_5814
   glutamine [cytosol] + isoleucine [extracellular] + Na+ [extracellular] -> glutamine [extracellular] + isoleucine [cytosol] + Na+ [cytosol]
   Genes: ENSDLEG00000002446 or ENSDLEG00000002491
   Evidence: PMID 14770309, 14770310

1027. HMR_5631
   glutamine [extracellular] + isoleucine [cytosol] + Na+ [extracellular] -> glutamine [cytosol] + isoleucine [extracellular] + Na+ [cytosol]
   Genes: ENSDLEG00000002446 or ENSDLEG00000002491 or SLC7A5
   Evidence: PMID 14770309, 14770310

1028. HMR_5909
   glutamine [cytosol] + lysine [extracellular] -> glutamine [extracellular] + lysine [cytosol]
   Genes: (ENSDLEG00000002446 or ENSDLEG00000002491) and SLC7A9 and SLC3A1
   Evidence: PMID 14770309, 14770310

1029. HMR_5837
   glutamine [extracellular] + lysine [cytosol] + Na+ [extracellular] -> glutamine [cytosol] + lysine [extracellular] + Na+ [cytosol]
   Genes: ENSDLEG00000002446 or ENSDLEG00000002491
   Evidence: PMID 14770309, 14770310

1030. HMR_5941
   glutamine [cytosol] + ornithine [extracellular] -> glutamine [extracellular] + ornithine [cytosol]
   Genes: (ENSDLEG00000002446 or ENSDLEG00000002491) and SLC7A9 and SLC3A1
   Evidence: PMID 14770309, 14770310

1031. HMR_5839
   glutamine [extracellular] + Na+ [extracellular] + ornithine [cytosol] -> glutamine [cytosol] + Na+ [cytosol] + ornithine [extracellular]
   Genes: ENSDLEG00000002446 or ENSDLEG00000002491
   Evidence: PMID 14770309, 14770310

1032. HMR_5957
   glutamine [cytosol] + histidine [extracellular] -> glutamine [extracellular] + histidine [cytosol]
   Genes: (ENSDLEG00000002446 or ENSDLEG00000002491) and SLC7A9 and SLC3A1
   Evidence: PMID 14770309, 14770310

1033. HMR_6380
   glutamine [extracellular] + H+ [cytosol] + Na+ [extracellular] -> glutamine [cytosol] + H+ [extracellular] + Na+ [cytosol]
   Genes: SLC38A4 or SLC38A2 or SLC38A1 or SLC38A5
   Evidence: PMID 12845534

1034. HMR_7643
   D-alanine [cytosol] + glutamine [extracellular] <-> D-alanine [extracellular] + glutamine [cytosol]
   Genes: SLC7A10 and SLC3A2

1035. HMR_7644
   D-alanine [cytosol] + glycine [extracellular] <-> D-alanine [extracellular] + glycine [cytosol]
   Genes: SLC7A10 and SLC3A2

1036. HMR_7645
   D-alanine [extracellular] + H+ [extracellular] -> D-alanine [cytosol] + H+ [cytosol]
   Genes: LOC111183115

1037. HMR_7646
   D-alanine [cytosol] -> D-alanine [peroxisome]
   Genes: LOC111183115

1038. HMR_8688
   D-alanine [cytosol] + H+ [cytosol] <-> D-alanine [lysosome] + H+ [lysosome]
   Genes: LOC111183115

1039. HMR_9190
   D-alanine [extracellular] -> D-alanine [cytosol]
   Genes: SLC7A10 and SLC3A2

1040. HMR_5632
   glycine [cytosol] + Na+ [extracellular] + serine [extracellular] -> glycine [extracellular] + Na+ [cytosol] + serine [cytosol]
   Genes: ENSDLEG00000002446 or ENSDLEG00000002491 or SLC7A5
   Evidence: PMID 14770309, 14770310

1041. HMR_5589
   glycine [extracellular] + Na+ [extracellular] + serine [cytosol] -> glycine [cytosol] + Na+ [cytosol] + serine [extracellular]
   Genes: ENSDLEG00000002446 or ENSDLEG00000002491 or SLC7A5
   Evidence: PMID 14770309, 14770310

1042. HMR_5647
   glycine [cytosol] + methionine [extracellular] + Na+ [extracellular] -> glycine [extracellular] + methionine [cytosol] + Na+ [cytosol]
   Genes: ENSDLEG00000002446 or ENSDLEG00000002491 or SLC7A5
   Evidence: PMID 14770309, 14770310

1043. HMR_5590
   glycine [extracellular] + methionine [cytosol] + Na+ [extracellular] -> glycine [cytosol] + methionine [extracellular] + Na+ [cytosol]
   Genes: ENSDLEG00000002446 or ENSDLEG00000002491 or SLC7A5
   Evidence: PMID 14770309, 14770310

1044. HMR_5662
   glycine [cytosol] + Na+ [extracellular] + tryptophan [extracellular] -> glycine [extracellular] + Na+ [cytosol] + tryptophan [cytosol]
   Genes: ENSDLEG00000002446 or ENSDLEG00000002491 or SLC7A5
   Evidence: PMID 14770309, 14770310

1045. HMR_5591
   glycine [extracellular] + Na+ [extracellular] + tryptophan [cytosol] -> glycine [cytosol] + Na+ [cytosol] + tryptophan [extracellular]
   Genes: ENSDLEG00000002446 or ENSDLEG00000002491 or SLC7A5
   Evidence: PMID 14770309, 14770310

1046. HMR_5677
   glycine [cytosol] + Na+ [extracellular] + phenylalanine [extracellular] -> glycine [extracellular] + Na+ [cytosol] + phenylalanine [cytosol]
   Genes: ENSDLEG00000002446 or ENSDLEG00000002491
   Evidence: PMID 14770309, 14770310

1047. HMR_5592
   glycine [extracellular] + Na+ [extracellular] + phenylalanine [cytosol] -> glycine [cytosol] + Na+ [cytosol] + phenylalanine [extracellular]
   Genes: ENSDLEG00000002446 or ENSDLEG00000002491 or SLC7A5
   Evidence: PMID 14770309, 14770310

1048. HMR_5692
   glycine [cytosol] + Na+ [extracellular] + tyrosine [extracellular] -> glycine [extracellular] + Na+ [cytosol] + tyrosine [cytosol]
   Genes: ENSDLEG00000002446 or ENSDLEG00000002491
   Evidence: PMID 14770309, 14770310

1049. HMR_5593
   glycine [extracellular] + Na+ [extracellular] + tyrosine [cytosol] -> glycine [cytosol] + Na+ [cytosol] + tyrosine [extracellular]
   Genes: ENSDLEG00000002446 or ENSDLEG00000002491 or SLC7A5
   Evidence: PMID 14770309, 14770310

1050. HMR_5722
   glycine [cytosol] + leucine [extracellular] + Na+ [extracellular] -> glycine [extracellular] + leucine [cytosol] + Na+ [cytosol]
   Genes: ENSDLEG00000002446 or ENSDLEG00000002491
   Evidence: PMID 14770309, 14770310

1051. HMR_5595
   glycine [extracellular] + leucine [cytosol] + Na+ [extracellular] -> glycine [cytosol] + leucine [extracellular] + Na+ [cytosol]
   Genes: ENSDLEG00000002446 or ENSDLEG00000002491 or SLC7A5
   Evidence: PMID 14770309, 14770310

1052. HMR_5737
   glycine [cytosol] + Na+ [extracellular] + proline [extracellular] -> glycine [extracellular] + Na+ [cytosol] + proline [cytosol]
   Genes: ENSDLEG00000002446 or ENSDLEG00000002491
   Evidence: PMID 14770309, 14770310

1053. HMR_5596
   glycine [extracellular] + Na+ [extracellular] + proline [cytosol] -> glycine [cytosol] + Na+ [cytosol] + proline [extracellular]
   Genes: ENSDLEG00000002446 or ENSDLEG00000002491 or SLC7A5
   Evidence: PMID 14770309, 14770310

1054. HMR_5767
   glycine [cytosol] + Na+ [extracellular] + valine [extracellular] -> glycine [extracellular] + Na+ [cytosol] + valine [cytosol]
   Genes: ENSDLEG00000002446 or ENSDLEG00000002491
   Evidence: PMID 14770309, 14770310

1055. HMR_5598
   glycine [extracellular] + Na+ [extracellular] + valine [cytosol] -> glycine [cytosol] + Na+ [cytosol] + valine [extracellular]
   Genes: ENSDLEG00000002446 or ENSDLEG00000002491 or SLC7A5
   Evidence: PMID 14770309, 14770310

1056. HMR_5782
   glycine [cytosol] + Na+ [extracellular] + threonine [extracellular] -> glycine [extracellular] + Na+ [cytosol] + threonine [cytosol]
   Genes: ENSDLEG00000002446 or ENSDLEG00000002491
   Evidence: PMID 14770309, 14770310

1057. HMR_5599
   glycine [extracellular] + Na+ [extracellular] + threonine [cytosol] -> glycine [cytosol] + Na+ [cytosol] + threonine [extracellular]
   Genes: ENSDLEG00000002446 or ENSDLEG00000002491 or SLC7A5
   Evidence: PMID 14770309, 14770310

1058. HMR_5797
   glycine [cytosol] + homoserine [extracellular] + Na+ [extracellular] -> glycine [extracellular] + homoserine [cytosol] + Na+ [cytosol]
   Genes: ENSDLEG00000002446 or ENSDLEG00000002491
   Evidence: PMID 14770309, 14770310

1059. HMR_5600
   glycine [extracellular] + homoserine [cytosol] + Na+ [extracellular] -> glycine [cytosol] + homoserine [extracellular] + Na+ [cytosol]
   Genes: ENSDLEG00000002446 or ENSDLEG00000002491 or SLC7A5
   Evidence: PMID 14770309, 14770310

1060. HMR_5812
   glycine [cytosol] + isoleucine [extracellular] + Na+ [extracellular] -> glycine [extracellular] + isoleucine [cytosol] + Na+ [cytosol]
   Genes: ENSDLEG00000002446 or ENSDLEG00000002491
   Evidence: PMID 14770309, 14770310

1061. HMR_5601
   glycine [extracellular] + isoleucine [cytosol] + Na+ [extracellular] -> glycine [cytosol] + isoleucine [extracellular] + Na+ [cytosol]
   Genes: ENSDLEG00000002446 or ENSDLEG00000002491 or SLC7A5
   Evidence: PMID 14770309, 14770310

1062. HMR_5907
   glycine [cytosol] + lysine [extracellular] -> glycine [extracellular] + lysine [cytosol]
   Genes: (ENSDLEG00000002446 or ENSDLEG00000002491) and SLC7A9 and SLC3A1
   Evidence: PMID 14770309, 14770310

1063. HMR_5827
   glycine [extracellular] + lysine [cytosol] + Na+ [extracellular] -> glycine [cytosol] + lysine [extracellular] + Na+ [cytosol]
   Genes: ENSDLEG00000002446 or ENSDLEG00000002491
   Evidence: PMID 14770309, 14770310

1064. HMR_5939
   glycine [cytosol] + ornithine [extracellular] -> glycine [extracellular] + ornithine [cytosol]
   Genes: (ENSDLEG00000002446 or ENSDLEG00000002491) and SLC7A9 and SLC3A1
   Evidence: PMID 14770309, 14770310

1065. HMR_5829
   glycine [extracellular] + Na+ [extracellular] + ornithine [cytosol] -> glycine [cytosol] + Na+ [cytosol] + ornithine [extracellular]
   Genes: ENSDLEG00000002446 or ENSDLEG00000002491
   Evidence: PMID 14770309, 14770310

1066. HMR_5955
   glycine [cytosol] + histidine [extracellular] -> glycine [extracellular] + histidine [cytosol]
   Genes: (ENSDLEG00000002446 or ENSDLEG00000002491) and SLC7A9 and SLC3A1
   Evidence: PMID 14770309, 14770310

1067. HMR_6371
   glycine [extracellular] + H+ [extracellular] -> glycine [cytosol] + H+ [cytosol]
   Genes: SLC36A3 or SLC36A2 or LOC111183115 or SLC36A4
   Evidence: PMID 12748860

1068. HMR_7737
   ATP [cytosol] + 3 glycine [cytosol] + H2O [cytosol] -> ADP [cytosol] + 3 glycine [extracellular] + H+ [cytosol] + Pi [cytosol]
   Genes: SLC32A1

1069. HMR_8734
   D-serine [cytosol] + glycine [extracellular] <-> D-serine [extracellular] + glycine [cytosol]
   Genes: SLC7A10 and SLC3A2

1070. HMR_8733
   D-serine [cytosol] + glutamine [extracellular] <-> D-serine [extracellular] + glutamine [cytosol]
   Genes: SLC7A10 and SLC3A2

1071. HMR 9191
   D-serine [extracellular] -> D-serine [cytosol]
   Genes: SLC7A10 and SLC3A2

1072. HMR_5101
   glutamine [cytosol] + H+ [inner mitochondria] -> glutamine [mitochondria] + H+ [mitochondria]
   Evidence: PMID 11004451, 2015813

1073. HMR_5102
   glutamine [mitochondria] + H+ [inner mitochondria] -> glutamine [cytosol] + H+ [mitochondria]

1074. L-Glutamine Transport via Electroneutral Transporter
   glutamine [cytosol] -> glutamine [mitochondria]

1075. HMR_5124
   glycine [cytosol] <-> glycine [mitochondria]
   Genes: SLC25A38
   Evidence: PMID 27476175

1076. HMR_3848
   glycine [cytosol] <-> glycine [peroxisome]

1077. Transport of Glycine   via Proton Symport, Reversible, Lysosomal, EC 2.7.1.31
   glycine [lysosome] + H+ [lysosome] <-> glycine [cytosol] + H+ [cytosol]
   Genes: LOC111183115
   Evidence: PMID 11390972, 11959859

1078. Secretion of Glycine  via Secretory Vesicle (ATP Driven)
   ATP [cytosol] + glycine [cytosol] + H2O [cytosol] -> ADP [cytosol] + glycine [extracellular] + H+ [cytosol] + Pi [cytosol]
   Genes: SLC32A1
   Evidence: PMID 12750892, 15383652

1079. HMR_9606
   glycine [extracellular] + H+ [cytosol] + Na+ [extracellular] -> glycine [cytosol] + H+ [extracellular] + Na+ [cytosol]
   Genes: SLC38A5

1080. Hydrolysis of Glycylycine for Uptake
   H2O + Glycyl-Glycine <-> 2 glycine  (cytosol)
   Genes: CNDP1 or CNDP2
   Evidence: PMID 6993048, 4919261, 20178671, 12473676

1081. Hydrolysis of Glycylsarcosine for Uptake
   H2O + Glycylsarcosine <-> glycine + sarcosine  (cytosol)
   Genes: TPP1
   Evidence: PMID 6746633, 4778946, 7171621, 3293467

1082. Hydrolysis of Glycylproline
   H2O + L-Prolinylglycine <-> glycine + proline  (cytosol)
   Genes: PEPD
   Evidence: PMID 15552267

1083. Hydrolysis of Leucylglycine, EC 3.4.11.1
   H2O + Leucyl-Glycine <-> glycine + leucine  (cytosol)

1084. Hydrolysis of Glycylleucine, EC 3.4.11.2
   H2O + Glycylleucine <-> glycine + leucine  (cytosol)
   Genes: DPEP1 or CNDP2
   Evidence: PMID 4074331, 964683

1085. Hydrolysis of Prolylglycine, EC 3.4.13.18
   H2O + Glycylproline <-> glycine + proline  (cytosol)
   Genes: PEPD
   Evidence: PMID 14580160, 2317925, 18340504

1086. HMR_5087
   proline [cytosol] -> proline [extracellular]
   Genes: SLC43A1 or SLC7A5 or LOC111183115 or SLC7A2 or SLC7A3 or SLC43A2 or SLC7A1 or SLC7A8 or SLC7A7
   Evidence: PMID 12930836, 16288981, 911815, 10049700, 10574970, 11389679, 11557028, 11564694, 12824232, 14574404

1087. HMR_5322
   Na+ [extracellular] + proline [extracellular] -> Na+ [cytosol] + proline [cytosol]
   Genes: SLC6A7 or SLC6A15 or SLC38A4 or SLC38A2 or SLC38A1 or SLC6A20
   Evidence: PMID 12845534, 10823827, 11452978, 15632147

1088. HMR_5506
   proline [cytosol] + serine [extracellular] <-> proline [extracellular] + serine [cytosol]
   Genes: SLC7A5
   Evidence: PMID 14770309, 14770310

1089. HMR_5517
   methionine [cytosol] + proline [extracellular] <-> methionine [extracellular] + proline [cytosol]
   Genes: SLC7A5
   Evidence: PMID 14770309, 14770310

1090. HMR_5324
   methionine [extracellular] + Na+ [extracellular] -> methionine [cytosol] + Na+ [cytosol]
   Genes: SLC22A5 or SLC6A19 or SLC6A15 or SLC38A4 or SLC38A2 or SLC38A1
   Evidence: PMID 12845534

1091. HMR_5073
   methionine [cytosol] -> methionine [extracellular]
   Genes: (SLC3A2 and SLC7A8) or SLC43A1 or SLC7A5 or LOC111183115 or SLC7A2 or SLC7A3 or SLC43A2 or SLC7A1 or SLC7A7
   Evidence: PMID 12930836, 16288981, 911815, 10049700, 10574970, 11389679, 11557028, 11564694, 12824232, 14574404

1092. HMR_5500
   methionine [cytosol] + serine [extracellular] <-> methionine [extracellular] + serine [cytosol]
   Genes: SLC7A5
   Evidence: PMID 14770309, 14770310

1093. HMR_5512
   methionine [cytosol] + tryptophan [extracellular] <-> methionine [extracellular] + tryptophan [cytosol]
   Genes: SLC7A5
   Evidence: PMID 14770309, 14770310

1094. HMR_5513
   methionine [cytosol] + phenylalanine [extracellular] <-> methionine [extracellular] + phenylalanine [cytosol]
   Genes: SLC7A5
   Evidence: PMID 14770309, 14770310

1095. HMR_5514
   methionine [cytosol] + tyrosine [extracellular] <-> methionine [extracellular] + tyrosine [cytosol]
   Genes: SLC7A5
   Evidence: PMID 14770309, 14770310

1096. HMR_5516
   leucine [cytosol] + methionine [extracellular] <-> leucine [extracellular] + methionine [cytosol]
   Genes: SLC7A5 and SLC3A2
   Evidence: PMID 14770309, 14770310

1097. HMR_5505
   leucine [cytosol] + serine [extracellular] <-> leucine [extracellular] + serine [cytosol]
   Genes: SLC7A5
   Evidence: PMID 14770309, 14770310

1098. HMR_5526
   leucine [cytosol] + tryptophan [extracellular] <-> leucine [extracellular] + tryptophan [cytosol]
   Genes: SLC7A5
   Evidence: PMID 14770309, 14770310

1099. HMR_5535
   leucine [cytosol] + phenylalanine [extracellular] <-> leucine [extracellular] + phenylalanine [cytosol]
   Genes: SLC7A5 or ABCA1
   Evidence: PMID 14770309, 14770310

1100. HMR_5543
   leucine [cytosol] + tyrosine [extracellular] <-> leucine [extracellular] + tyrosine [cytosol]
   Genes: SLC7A5
   Evidence: PMID 14770309, 14770310

1101. HMR_5557
   leucine [cytosol] + proline [extracellular] <-> leucine [extracellular] + proline [cytosol]
   Genes: SLC7A5
   Evidence: PMID 14770309, 14770310

1102. HMR_5559
   leucine [cytosol] + valine [extracellular] <-> leucine [extracellular] + valine [cytosol]
   Genes: SLC7A5
   Evidence: PMID 14770309, 14770310

1103. HMR_5560
   leucine [cytosol] + threonine [extracellular] <-> leucine [extracellular] + threonine [cytosol]
   Genes: SLC7A5
   Evidence: PMID 14770309, 14770310

1104. HMR_5561
   homoserine [cytosol] + leucine [extracellular] <-> homoserine [extracellular] + leucine [cytosol]
   Genes: SLC7A5
   Evidence: PMID 14770309, 14770310

1105. HMR_5441
   homoserine [cytosol] <-> homoserine [extracellular]
   Genes: SLC43A1
   Evidence: PMID 12930836, 16288981, 911815, 10049700, 10574970, 11389679, 11557028, 11564694, 12824232, 14574404

1106. HMR_5510
   homoserine [cytosol] + serine [extracellular] <-> homoserine [extracellular] + serine [cytosol]
   Genes: SLC7A5
   Evidence: PMID 14770309, 14770310

1107. HMR_5521
   homoserine [cytosol] + methionine [extracellular] <-> homoserine [extracellular] + methionine [cytosol]
   Genes: SLC7A5
   Evidence: PMID 14770309, 14770310

1108. HMR_5531
   homoserine [cytosol] + tryptophan [extracellular] <-> homoserine [extracellular] + tryptophan [cytosol]
   Genes: SLC7A5 or ABCA1
   Evidence: PMID 14770309, 14770310

1109. HMR_5540
   homoserine [cytosol] + phenylalanine [extracellular] <-> homoserine [extracellular] + phenylalanine [cytosol]
   Genes: SLC7A5 or ABCA1
   Evidence: PMID 14770309, 14770310

1110. HMR_5548
   homoserine [cytosol] + tyrosine [extracellular] <-> homoserine [extracellular] + tyrosine [cytosol]
   Genes: SLC7A5
   Evidence: PMID 14770309, 14770310

1111. HMR_5566
   homoserine [cytosol] + proline [extracellular] <-> homoserine [extracellular] + proline [cytosol]
   Genes: SLC7A5
   Evidence: PMID 14770309, 14770310

1112. HMR_5573
   homoserine [cytosol] + valine [extracellular] <-> homoserine [extracellular] + valine [cytosol]
   Genes: SLC7A5
   Evidence: PMID 14770309, 14770310

1113. HMR_5575
   homoserine [cytosol] + threonine [extracellular] <-> homoserine [extracellular] + threonine [cytosol]
   Genes: SLC7A5
   Evidence: PMID 14770309, 14770310

1114. HMR_5577
   homoserine [cytosol] + isoleucine [extracellular] <-> homoserine [extracellular] + isoleucine [cytosol]
   Genes: SLC7A5
   Evidence: PMID 14770309, 14770310

1115. HMR_5800
   homoserine [extracellular] + Na+ [extracellular] + serine [cytosol] -> homoserine [cytosol] + Na+ [cytosol] + serine [extracellular]
   Genes: ENSDLEG00000002446 or ENSDLEG00000002491
   Evidence: PMID 14770309, 14770310

1116. HMR_5645
   homoserine [cytosol] + Na+ [extracellular] + serine [extracellular] -> homoserine [extracellular] + Na+ [cytosol] + serine [cytosol]
   Genes: ENSDLEG00000002446 or ENSDLEG00000002491 or SLC7A5
   Evidence: PMID 14770309, 14770310

1117. HMR_5801
   homoserine [extracellular] + methionine [cytosol] + Na+ [extracellular] -> homoserine [cytosol] + methionine [extracellular] + Na+ [cytosol]
   Genes: ENSDLEG00000002446 or ENSDLEG00000002491
   Evidence: PMID 14770309, 14770310

1118. HMR_5660
   homoserine [cytosol] + methionine [extracellular] + Na+ [extracellular] -> homoserine [extracellular] + methionine [cytosol] + Na+ [cytosol]
   Genes: ENSDLEG00000002446 or ENSDLEG00000002491 or SLC7A5
   Evidence: PMID 14770309, 14770310

1119. HMR_5802
   homoserine [extracellular] + Na+ [extracellular] + tryptophan [cytosol] -> homoserine [cytosol] + Na+ [cytosol] + tryptophan [extracellular]
   Genes: ENSDLEG00000002446 or ENSDLEG00000002491
   Evidence: PMID 14770309, 14770310

1120. HMR_5675
   homoserine [cytosol] + Na+ [extracellular] + tryptophan [extracellular] -> homoserine [extracellular] + Na+ [cytosol] + tryptophan [cytosol]
   Genes: ENSDLEG00000002446 or ENSDLEG00000002491 or SLC7A5
   Evidence: PMID 14770309, 14770310

1121. HMR_5803
   homoserine [extracellular] + Na+ [extracellular] + phenylalanine [cytosol] -> homoserine [cytosol] + Na+ [cytosol] + phenylalanine [extracellular]
   Genes: ENSDLEG00000002446 or ENSDLEG00000002491
   Evidence: PMID 14770309, 14770310

1122. HMR_5690
   homoserine [cytosol] + Na+ [extracellular] + phenylalanine [extracellular] -> homoserine [extracellular] + Na+ [cytosol] + phenylalanine [cytosol]
   Genes: ENSDLEG00000002446 or ENSDLEG00000002491
   Evidence: PMID 14770309, 14770310

1123. HMR_5804
   homoserine [extracellular] + Na+ [extracellular] + tyrosine [cytosol] -> homoserine [cytosol] + Na+ [cytosol] + tyrosine [extracellular]
   Genes: ENSDLEG00000002446 or ENSDLEG00000002491
   Evidence: PMID 14770309, 14770310

1124. HMR_5705
   homoserine [cytosol] + Na+ [extracellular] + tyrosine [extracellular] -> homoserine [extracellular] + Na+ [cytosol] + tyrosine [cytosol]
   Genes: ENSDLEG00000002446 or ENSDLEG00000002491
   Evidence: PMID 14770309, 14770310

1125. HMR_5806
   homoserine [extracellular] + leucine [cytosol] + Na+ [extracellular] -> homoserine [cytosol] + leucine [extracellular] + Na+ [cytosol]
   Genes: ENSDLEG00000002446 or ENSDLEG00000002491
   Evidence: PMID 14770309, 14770310

1126. HMR_5735
   homoserine [cytosol] + leucine [extracellular] + Na+ [extracellular] -> homoserine [extracellular] + leucine [cytosol] + Na+ [cytosol]
   Genes: ENSDLEG00000002446 or ENSDLEG00000002491
   Evidence: PMID 14770309, 14770310

1127. HMR_5807
   homoserine [extracellular] + Na+ [extracellular] + proline [cytosol] -> homoserine [cytosol] + Na+ [cytosol] + proline [extracellular]
   Genes: ENSDLEG00000002446 or ENSDLEG00000002491
   Evidence: PMID 14770309, 14770310

1128. HMR_5750
   homoserine [cytosol] + Na+ [extracellular] + proline [extracellular] -> homoserine [extracellular] + Na+ [cytosol] + proline [cytosol]
   Genes: ENSDLEG00000002446 or ENSDLEG00000002491
   Evidence: PMID 14770309, 14770310

1129. HMR_5809
   homoserine [extracellular] + Na+ [extracellular] + valine [cytosol] -> homoserine [cytosol] + Na+ [cytosol] + valine [extracellular]
   Genes: ENSDLEG00000002446 or ENSDLEG00000002491
   Evidence: PMID 14770309, 14770310

1130. HMR_5780
   homoserine [cytosol] + Na+ [extracellular] + valine [extracellular] -> homoserine [extracellular] + Na+ [cytosol] + valine [cytosol]
   Genes: ENSDLEG00000002446 or ENSDLEG00000002491
   Evidence: PMID 14770309, 14770310

1131. HMR_5810
   homoserine [extracellular] + Na+ [extracellular] + threonine [cytosol] -> homoserine [cytosol] + Na+ [cytosol] + threonine [extracellular]
   Genes: ENSDLEG00000002446 or ENSDLEG00000002491
   Evidence: PMID 14770309, 14770310

1132. HMR_5795
   homoserine [cytosol] + Na+ [extracellular] + threonine [extracellular] -> homoserine [extracellular] + Na+ [cytosol] + threonine [cytosol]
   Genes: ENSDLEG00000002446 or ENSDLEG00000002491
   Evidence: PMID 14770309, 14770310

1133. HMR_5811
   homoserine [extracellular] + isoleucine [cytosol] + Na+ [extracellular] -> homoserine [cytosol] + isoleucine [extracellular] + Na+ [cytosol]
   Genes: ENSDLEG00000002446 or ENSDLEG00000002491
   Evidence: PMID 14770309, 14770310

1134. HMR_5826
   homoserine [cytosol] + isoleucine [extracellular] + Na+ [extracellular] -> homoserine [extracellular] + isoleucine [cytosol] + Na+ [cytosol]
   Genes: ENSDLEG00000002446 or ENSDLEG00000002491
   Evidence: PMID 14770309, 14770310

1135. HMR_5897
   homoserine [extracellular] + lysine [cytosol] + Na+ [extracellular] -> homoserine [cytosol] + lysine [extracellular] + Na+ [cytosol]
   Genes: ENSDLEG00000002446 or ENSDLEG00000002491
   Evidence: PMID 14770309, 14770310

1136. HMR_5921
   homoserine [cytosol] + lysine [extracellular] -> homoserine [extracellular] + lysine [cytosol]
   Genes: (ENSDLEG00000002446 or ENSDLEG00000002491) and SLC7A9 and SLC3A1
   Evidence: PMID 14770309, 14770310

1137. HMR_5899
   homoserine [extracellular] + Na+ [extracellular] + ornithine [cytosol] -> homoserine [cytosol] + Na+ [cytosol] + ornithine [extracellular]
   Genes: ENSDLEG00000002446 or ENSDLEG00000002491
   Evidence: PMID 14770309, 14770310

1138. HMR_5953
   homoserine [cytosol] + ornithine [extracellular] -> homoserine [extracellular] + ornithine [cytosol]
   Genes: (ENSDLEG00000002446 or ENSDLEG00000002491) and SLC7A9 and SLC3A1
   Evidence: PMID 14770309, 14770310

1139. HMR_5900
   histidine [cytosol] + homoserine [extracellular] + Na+ [extracellular] -> histidine [extracellular] + homoserine [cytosol] + Na+ [cytosol]
   Genes: ENSDLEG00000002446 or ENSDLEG00000002491
   Evidence: PMID 14770309, 14770310

1140. HMR_5958
   histidine [extracellular] + serine [cytosol] -> histidine [cytosol] + serine [extracellular]
   Genes: (ENSDLEG00000002446 or ENSDLEG00000002491) and SLC7A9 and SLC3A1
   Evidence: PMID 14770309, 14770310

1141. HMR_5845
   histidine [cytosol] + Na+ [extracellular] + serine [extracellular] -> histidine [extracellular] + Na+ [cytosol] + serine [cytosol]
   Genes: ENSDLEG00000002446 or ENSDLEG00000002491
   Evidence: PMID 14770309, 14770310

1142. HMR_5959
   histidine [extracellular] + methionine [cytosol] -> histidine [cytosol] + methionine [extracellular]
   Genes: (ENSDLEG00000002446 or ENSDLEG00000002491) and SLC7A9 and SLC3A1
   Evidence: PMID 14770309, 14770310

1143. HMR_5850
   histidine [cytosol] + methionine [extracellular] + Na+ [extracellular] -> histidine [extracellular] + methionine [cytosol] + Na+ [cytosol]
   Genes: ENSDLEG00000002446 or ENSDLEG00000002491
   Evidence: PMID 14770309, 14770310

1144. HMR_5960
   histidine [extracellular] + tryptophan [cytosol] -> histidine [cytosol] + tryptophan [extracellular]
   Genes: (ENSDLEG00000002446 or ENSDLEG00000002491) and SLC7A9 and SLC3A1
   Evidence: PMID 14770309, 14770310

1145. HMR_5855
   histidine [cytosol] + Na+ [extracellular] + tryptophan [extracellular] -> histidine [extracellular] + Na+ [cytosol] + tryptophan [cytosol]
   Genes: ENSDLEG00000002446 or ENSDLEG00000002491
   Evidence: PMID 14770309, 14770310

1146. HMR_5961
   histidine [extracellular] + phenylalanine [cytosol] -> histidine [cytosol] + phenylalanine [extracellular]
   Genes: (ENSDLEG00000002446 or ENSDLEG00000002491) and SLC7A9 and SLC3A1
   Evidence: PMID 14770309, 14770310

1147. HMR_5860
   histidine [cytosol] + Na+ [extracellular] + phenylalanine [extracellular] -> histidine [extracellular] + Na+ [cytosol] + phenylalanine [cytosol]
   Genes: ENSDLEG00000002446 or ENSDLEG00000002491
   Evidence: PMID 14770309, 14770310

1148. HMR_5962
   histidine [extracellular] + tyrosine [cytosol] -> histidine [cytosol] + tyrosine [extracellular]
   Genes: (ENSDLEG00000002446 or ENSDLEG00000002491) and SLC7A9 and SLC3A1
   Evidence: PMID 14770309, 14770310

1149. HMR_5865
   histidine [cytosol] + Na+ [extracellular] + tyrosine [extracellular] -> histidine [extracellular] + Na+ [cytosol] + tyrosine [cytosol]
   Genes: ENSDLEG00000002446 or ENSDLEG00000002491
   Evidence: PMID 14770309, 14770310

1150. HMR_5964
   histidine [extracellular] + leucine [cytosol] -> histidine [cytosol] + leucine [extracellular]
   Genes: (ENSDLEG00000002446 or ENSDLEG00000002491) and SLC7A9 and SLC3A1
   Evidence: PMID 14770309, 14770310

1151. HMR_5875
   histidine [cytosol] + leucine [extracellular] + Na+ [extracellular] -> histidine [extracellular] + leucine [cytosol] + Na+ [cytosol]
   Genes: ENSDLEG00000002446 or ENSDLEG00000002491
   Evidence: PMID 14770309, 14770310

1152. HMR_5965
   histidine [extracellular] + proline [cytosol] -> histidine [cytosol] + proline [extracellular]
   Genes: (ENSDLEG00000002446 or ENSDLEG00000002491) and SLC7A9 and SLC3A1
   Evidence: PMID 14770309, 14770310

1153. HMR_5880
   histidine [cytosol] + Na+ [extracellular] + proline [extracellular] -> histidine [extracellular] + Na+ [cytosol] + proline [cytosol]
   Genes: ENSDLEG00000002446 or ENSDLEG00000002491
   Evidence: PMID 14770309, 14770310

Subsystem: Transport reactions